Organism: Flavobacterium microcysteis. Proteins placed by automatic annotation (unreviewed entries).

Sub-pathway: CTP from cytidine
Step 1 of 3: uridine/cytidine kinase (EC 2.7.1.48). Genes: FJA49_17150 (A0A501Q1N7)
  uridine + ATP = UMP + ADP + H(+) [RHEA:16825]
  cytidine + ATP = CMP + ADP + H(+) [RHEA:24674]

Pathway: CTP biosynthesis via salvage pathway (pyrimidine metabolism) in Flavobacterium microcysteis.
